Reactions with no subsystem in unclassified Evtepia (metagenomic species pangenome msp_1091) (part 1 of 2)
Subsystem of Gut microbiome atlas model msp_1091, a genome-scale metabolic model of unclassified Evtepia (metagenomic species pangenome msp_1091). It holds 284 reactions.

reaction | equation | compartment | EC | gene rule | PMID
Triphosphate phosphohydrolase | Phosphate + PPi => H2O + Triphosphate | cytosol | 3.6.1.25, 3.6.1.1 | - | -
ATP:polyphosphate phosphotransferase | ADP + H+ + Triphosphate => ATP + PPi | cytosol | 2.7.4.1 | - | -
adenylate kinase (Inorganic triphosphate) | AMP + H+ + Triphosphate <=> ADP + PPi | cytosol | 2.7.4.3 | - | -
S-Adenosyl-L-homocysteine aminohydrolase | NH3 + S-Inosyl-L-homocysteine => H2O + S-Adenosyl-homocysteine + H+ | cytosol | 3.5.4.28 | - | -
uroporphyrinogen methyltransferase | 2 S-Adenosyl-L-methionine + UroporphyrinogenIII <=> 2 S-Adenosyl-homocysteine + 4 H+ + Sirohydrochlorin | cytosol | 2.1.1.107 | - | -
S-adenosyl-L-methionine:dTDP-3-amino-3,4,6-trideoxy-D-glucoseN-methyltransferase (dTDP-D-desosamine-forming) | 2 S-Adenosyl-L-methionine + dTDP-3-amino-3,4,6-trideoxy-D-glucose <=> 2 S-Adenosyl-homocysteine + dTDP-alpha-D-desosamine | cytosol | 2.1.1.- | - | -
sirohydrochlorin ferrochelatase | Fe2+ + Sirohydrochlorin <=> 2 H+ + Siroheme | cytosol | - | - | -
Biomass_Bacteria | 54.613 H2O + 59.98 ATP + 0.001787 NAD + 4.5e-05 NADH + 0.000335 NADPH + 0.000112 NADP + 0.000168 CoA + 0.01128 NH3 + 0.000223 FAD + 0.000223 Pyridoxal phosphate + 0.000223 S-Adenosyl-L-methionine + 0.000279 Acetyl-CoA + 0.2557 L-Glutamate + 0.000223 Heme + 0.003008 Mn2+ + 0.5953 Glycine + 0.003008 Zn2+ + 0.4991 L-Alanine + 0.2091 GTP + 0.3334 L-Lysine + 0.2342 L-Aspartate + 0.000223 GSH + 0.00376 Sulfate + 0.2874 L-Arginine + 0.1298 CTP + 0.2557 L-Glutamine + 0.2097 L-Serine + 0.000223 TPP + 0.003008 Cu2+ + 0.1493 L-Methionine + 0.1401 UTP + 0.004512 Ca2+ + 0.05523 L-Tryptophan + 0.18 L-Phenylalanine + 0.134 L-Tyrosine + 3.1e-05 Malonyl-CoA + 9.8e-05 Succinyl-CoA + 0.08899 L-Cysteine + 0.000223 Tetrahydrofolate + 0.004512 Cl- + 0.4378 L-Leucine + 0.02481 dATP + 0.03327 Putrescine + 0.0921 L-Histidine + 0.000223 5-10-Methylenetetrahydrofolate + 0.2148 L-Proline + 0.2342 L-Asparagine + 0.003008 Co2+ + 0.4119 L-Valine + 0.2465 L-Threonine + 0.000223 10-Formyltetrahydrofolate + 0.000223 Chorismate + 0.000223 Riboflavin + 0.02561 dGTP + 0.007519 Mg + 0.006744 Spermidine + 0.2823 L-Isoleucine + 0.000223 5-Methyltetrahydrofolate + 0.02561 dCTP + 0.02481 TTP + 0.000223 Siroheme + 5.5e-05 Bactoprenyl diphosphate + 0.006767 Fe2+ + 0.006767 fe3 + 0.001345 two linked disacharide tripeptide murein units (uncrosslinked, middle of chain) + 0.000605 two disacharide linked murein units, tripeptide crosslinked tetrapeptide (A2pm->D-ala) (middle of chain) + 0.005381 two linked disacharide tetrapeptide murein units (uncrosslinked, middle of chain) + 0.005448 two disacharide linked murein units, tetrapeptide corsslinked tetrapeptide (A2pm->D-ala) (middle of chain) + 0.000673 three disacharide linked murein units (tetrapeptide crosslinked tetrapeptide (A2pm->D-ala) & tetrapeptide corsslinked tetrapeptide (A2pm->D-ala)) (middle of chain) => 59.81 ADP + 58.8062 Phosphate + 0.7498 PPi + 59.81 H+ + Biomass | cytosol | - | - | -
Acetamide amidohydrolase | H2O + Acetamide => NH3 + Acetate | cytosol | 3.5.1.4 | - | -
D-Glucose-6-phosphate ketol-isomerase | D-glucose-6-phosphate <=> D-fructose-6-phosphate | cytosol | 5.3.1.9 | - | -
Glycerophosphodiester glycerophosphohydrolase | H2O + Glycerophosphodiester => Alcohol + Glycerol-3-phosphate | cytosol | 3.1.4.46 | - | -
thiol-containing-reductant:hydroperoxide oxidoreductase | H2O + Alcohol + R-S-S-R => 2 RSH + ROOH | cytosol | 1.11.1.15 | - | -
thiol-containing-reductant:hydroperoxide oxidoreductase | 2 RSH + ROOH <=> H2O + ROH + R-S-S-R | cytosol | 1.11.1.15 | - | -
G3POA_BS | Glycerol-3-phosphate + 0.1 Palmitoyl-CoA + 0.03 strcoa + 0.03 Myristoyl-CoA + 0.07 fa11coa + 0.17 fa12coa + 0.01 fa1coa + 0.2 fa3coa + 0.34 fa4coa + 0.05 fa6coa <=> CoA + 0.01 1ag3p_BS | cytosol | 2.3.1.15 | - | -
glycerol-3-phosphate O-acyltransferase | Glycerol-3-phosphate + 0.1 Palmitoyl-CoA + 0.03 strcoa + 0.03 Myristoyl-CoA + 0.07 Iso-C17:0 CoA + 0.17 Anteiso-C17:0 CoA + 0.01 Iso-C14:0 CoA + 0.2 Iso-C15:0 CoA + 0.34 Anteiso-C15:0 CoA + 0.05 Iso-C16:0 CoA <=> CoA + 0.01 1ag3p_BS | cytosol | 2.3.1.15 | - | -
glycerol-3-phosphate acyltransferase (C12:0) | Glycerol-3-phosphate + Dodecanoyl-ACP => ACP + 1-dodecanoyl-sn-glycerol 3-phosphate | cytosol | 2.3.1.15 | - | -
tetradecanoyl-ACP:[acyl-carrier-protein] transferase | CoA + Myristoyl-ACP <=> Myristoyl-CoA + ACP | cytosol | 2.3.1.1 | - | -
myristoyl-glycerol-3-phosphate O-acyltransferase | Glycerol-3-phosphate + Myristoyl-CoA => CoA + 1-tetradecanoyl-sn-glycerol 3-phosphate | cytosol | 2.3.1.15 | - | -
Lysophospholipase L1 (2-acylglycerophosphotidate, n-C14:0) (periplasm) | H2O + 1-tetradecanoyl-sn-glycerol 3-phosphate => H+ + Glycerol-3-phosphate + Myristic acid | cytosol | 3.1.1.5 | - | -
glycerol-3-phosphate acyltransferase (C14:0) | Glycerol-3-phosphate + Myristoyl-ACP => ACP + 1-tetradecanoyl-sn-glycerol 3-phosphate | cytosol | 2.3.1.15 | - | -
glycerol-3-phosphate acyltransferase (C14:1) | Glycerol-3-phosphate + Tetradecenoyl-ACP <=> ACP + 1-tetradec-7-enoyl-sn-glycerol 3-phosphate | cytosol | 2.3.1.15 | - | -
glycerol-3-phosphate acyltransferase (C18:1) | Glycerol-3-phosphate + Octadecenoyl-ACP <=> ACP + 1-octadec-11-enoyl-sn-glycerol 3-phosphate | cytosol | 2.3.1.15 | - | -
Lysophospholipase L1 (2-acylglycerophosphotidate, n-C18:1) (periplasm) | H2O + 1-octadec-11-enoyl-sn-glycerol 3-phosphate => H+ + Glycerol-3-phosphate + octadecenoate | cytosol | 3.1.1.5 | - | -
glycerol-3-phosphate acyltransferase (C16:0) | Glycerol-3-phosphate + Palmitoyl-ACP => ACP + 1-hexadecanoyl-sn-glycerol 3-phosphate | cytosol | 2.3.1.15 | - | -
Lysophospholipase L1 (2-acylglycerophosphotidate, n-C16:0) (periplasm) | H2O + 1-hexadecanoyl-sn-glycerol 3-phosphate => H+ + Glycerol-3-phosphate + Palmitate | cytosol | 3.1.1.5 | - | -
glycerol-3-phosphate acyltransferase (C16:1) | Glycerol-3-phosphate + Hexadecenoyl-ACP => ACP + 1-hexadec-9-enoyl-sn-glycerol 3-phosphate | cytosol | 2.3.1.15 | - | -
Lysophospholipase L1 (2-acylglycerophosphotidate, n-C16:1) (periplasm) | H2O + 1-hexadec-9-enoyl-sn-glycerol 3-phosphate => H+ + Glycerol-3-phosphate + hexadecenoate | cytosol | 3.1.1.5 | - | -
glycerol-3-phosphate acyltransferase (C18:0) | Glycerol-3-phosphate + Octadecanoyl-ACP => ACP + 1-octadecanoyl-sn-glycerol 3-phosphate | cytosol | 2.3.1.15 | - | -
Lysophospholipase L1 (2-acylglycerophosphotidate, n-C18:0) (periplasm) | H2O + 1-octadecanoyl-sn-glycerol 3-phosphate => H+ + Glycerol-3-phosphate + ocdca | cytosol | 3.1.1.5 | - | -
Phosphatidylglycerol synthase (n-C12:0) | Glycerol-3-phosphate + CDP-1,2-didodecanoylglycerol <=> CMP + Phosphatidylglycerophosphate didodecanoyl | cytosol | 2.7.8.5 | - | -
Phosphatidylglycerol synthase (n-C14:0) | Glycerol-3-phosphate + CDP-1,2-ditetradecanoylglycerol <=> CMP + Phosphatidylglycerophosphate ditetradecanoyl | cytosol | 2.7.8.5 | - | -
Phosphatidylglycerol synthase (n-C14:1) | Glycerol-3-phosphate + CDP-1,2-ditetradec-7-enoylglycerol <=> CMP + Phosphatidylglycerophosphate ditetradec-7-enoyl | cytosol | 2.7.8.5 | - | -
Phosphatidylglycerol synthase (n-C16:0) | Glycerol-3-phosphate + CDP-1,2-dihexadecanoylglycerol => CMP + Phosphatidylglycerophosphate dihexadecanoyl | cytosol | 2.7.8.5 | - | -
Phosphatidylglycerol synthase (n-C16:1) | Glycerol-3-phosphate + CDP-1,2-dihexadec-9-enoylglycerol <=> CMP + Phosphatidylglycerophosphate dihexadec-9-enoyl | cytosol | 2.7.8.5 | - | -
Phosphatidylglycerol synthase (n-C18:0) | Glycerol-3-phosphate + CDP-1,2-dioctadecanoylglycerol <=> CMP + Phosphatidylglycerophosphate dioctadecanoyl | cytosol | 2.7.8.5 | - | -
Phosphatidylglycerol synthase (n-C18:1) | Glycerol-3-phosphate + CDP-1,2-dioctadec-11-enoylglycerol <=> CMP + Phosphatidylglycerophosphate dioctadec-11-enoyl | cytosol | 2.7.8.5 | - | -
palmitoyl-glycerol-3-phosphate O-acyltransferase | Glycerol-3-phosphate + Palmitoyl-CoA => CoA + 1-hexadecanoyl-sn-glycerol 3-phosphate | cytosol | 2.3.1.15 | - | -
isoheptadecanoyl-glycerol-3-phosphate O-acyltransferase | Glycerol-3-phosphate + fa11coa => CoA + 1-isoheptadecanoyl-sn-glycerol 3-phosphate | cytosol | 2.3.1.15 | - | -
anteisoheptadecanoyl-glycerol-3-phosphate O-acyltransferase | Glycerol-3-phosphate + fa12coa => CoA + 1-anteisoheptadecanoyl-sn-glycerol 3-phosphate | cytosol | 2.3.1.15 | - | -
isotetradecanoyl-glycerol-3-phosphate O-acyltransferase | Glycerol-3-phosphate + fa1coa => CoA + 1-isotetradecanoyl-sn-glycerol 3-phosphate | cytosol | 2.3.1.15 | - | -
isopentadecanoyl-glycerol-3-phosphate O-acyltransferase | Glycerol-3-phosphate + fa3coa => CoA + 1-isopentadecanoyl-sn-glycerol 3-phosphate | cytosol | 2.3.1.15 | - | -
anteisopentadecanoyl-glycerol-3-phosphate O-acyltransferase | Glycerol-3-phosphate + fa4coa => CoA + 1-anteisopentadecanoyl-sn-glycerol 3-phosphate | cytosol | 2.3.1.15 | - | -
isohexadecanoyl-glycerol-3-phosphate O-acyltransferase | Glycerol-3-phosphate + fa6coa => CoA + 1-isohexadecanoyl-sn-glycerol 3-phosphate | cytosol | 2.3.1.15 | - | -
isoheptadecanoyl-CDPdiacylglycerol:sn-glycerol-3-phosphate 3-phosphatidyltransferase | Glycerol-3-phosphate + CDP-1,2-diisoheptadecanoylglycerol => CMP + Diisoheptadecanoylphosphatidylglycerophosphate | cytosol | 2.7.8.5 | - | -
anteisoheptadecanoyl-CDPdiacylglycerol:sn-glycerol-3-phosphate 3-phosphatidyltransferase | Glycerol-3-phosphate + CDP-1,2-dianteisoheptadecanoylglycerol => CMP + Dianteisoheptadecanoylphosphatidylglycerophosphate | cytosol | 2.7.8.5 | - | -
isotetradecanoyl-CDPdiacylglycerol:sn-glycerol-3-phosphate 3-phosphatidyltransferase | Glycerol-3-phosphate + CDP-1,2-diisotetradecanoylglycerol => CMP + Diisotetradecanoylphosphatidylglycerophosphate | cytosol | 2.7.8.5 | - | -
isopentadecanoyl-CDPdiacylglycerol:sn-glycerol-3-phosphate 3-phosphatidyltransferase | Glycerol-3-phosphate + CDP-1,2-diisopentadecanoylglycerol => CMP + Diisopentadecanoylphosphatidylglycerophosphate | cytosol | 2.7.8.5 | - | -
anteisopentadecanoyl-CDPdiacylglycerol:sn-glycerol-3-phosphate 3-phosphatidyltransferase | Glycerol-3-phosphate + CDP-1,2-dianteisopentadecanoylglycerol => CMP + Dianteisopentadecanoylphosphatidylglycerophosphate | cytosol | 2.7.8.5 | - | -
isohexadecanoyl-CDPdiacylglycerol:sn-glycerol-3-phosphate 3-phosphatidyltransferase | Glycerol-3-phosphate + CDP-1,2-diisohexadecanoylglycerol => CMP + Diisohexadecanoylphosphatidylglycerophosphate | cytosol | 2.7.8.5 | - | -
fatty-acid-CoA ligase (octadecanoate transport via vectoral Co-A coupling) | ATP + CoA + H+ + ocdca => PPi + AMP + strcoa | cytosol | 6.2.1.3 | - | -
fatty-acid-CoA ligase (hexadecenoate transport via vectoral Co-A coupling) | ATP + CoA + H+ + hexadecenoate => PPi + AMP + Hexadecenoyl-CoA | cytosol | 6.2.1.3 | - | -
fatty-acid-CoA ligase (octadecenoate transport via vectoral Co-A coupling) | ATP + CoA + H+ + octadecenoate => PPi + AMP + Octadecenoyl-CoA | cytosol | 6.2.1.3 | - | -
Lysophospholipase L1 (2-acylglycerophosphotidate, n-C14:1) (periplasm) | H2O + 1-tetradec-7-enoyl-sn-glycerol 3-phosphate => H+ + Glycerol-3-phosphate + tetradecenoate | cytosol | 3.1.1.5 | - | -
fatty-acid-CoA ligase (tetradecenoate transport via vectoral Co-A coupling) | ATP + CoA + H+ + tetradecenoate => PPi + AMP + Tetradecenoyl-CoA | cytosol | 6.2.1.3 | - | -
Lysophospholipase L1 (2-acylglycerophosphotidate, n-C12:0) (periplasm) | H2O + 1-dodecanoyl-sn-glycerol 3-phosphate => H+ + Glycerol-3-phosphate + ddca | cytosol | 3.1.1.5 | - | -
fatty-acid-CoA ligase (dodecanoate transport via vectoral Co-A coupling) | ATP + CoA + H+ + ddca => PPi + AMP + Lauroyl-CoA | cytosol | 6.2.1.3 | - | -
Glycerone phosphate phosphohydrolase (alkaline optimum) | H2O + Glycerone-phosphate => Phosphate + H+ + Glycerone | cytosol | 3.1.3.1 | - | -
Dethiobiotin:sulfur sulfurtransferase | 2 S + Dethiobiotin => BIOT + H2S | cytosol | 2.8.1.6 | - | -
sn-Glycero-3-phospho-1-inositol glycerophosphohydrolase | H2O + sn-glycero-3-Phospho-1-inositol => Glycerol-3-phosphate + L-Inositol | cytosol | 3.1.4.44, 3.1.4.46 | - | -
Cystathionine L-homocysteine-lyase (deaminating) | H2O + Cystathionine <=> NH3 + Pyruvate + Homocysteine | cytosol | 4.4.1.8 | - | -
L-2,4-Diaminobutanoate:pyruvate aminotransferase | Pyruvate + L-2,4-Diaminobutyrate <=> L-Alanine + L-Aspartate4-semialdehyde | cytosol | 2.6.1.46 | - | -
N-Acetylmuramoyl-Ala amidohydrolase | H2O + N-Acetylmuramoyl-Ala <=> L-Alanine + N-Acetyl-D-muramoate | cytosol | 3.5.1.28 | - | -
N-Acetylmuramoyl-Ala amidohydrolase | H2O + N-Acetylmuramoyl-Ala <=> L-Alanine + N-Acetylmuramate | cytosol | 3.5.1.28 | - | -
2-Acetolactate pyruvate-lyase (carboxylating) | TPP + ALCTT <=> Pyruvate + 2-Hydroxyethyl-ThPP | cytosol | 2.2.1.6 | - | -
rxn05938 | CoA + Pyruvate + Oxidizedferredoxin => CO2 + Acetyl-CoA + H+ + Reducedferredoxin | cytosol | 1.2.7.1 | - | -
Acetyl-CoA:maltose O-acetyltransferase | Acetyl-CoA + Maltose => CoA + Acetyl-maltose | cytosol | 2.3.1.79 | - | -
Acetyl-CoA:chloramphenicol O3-acetyltransferase | Acetyl-CoA + Chloramphenicol => CoA + Chloramphenicol 3-acetate | cytosol | 2.3.1.28 | - | -
Acyl-CoA:beta-D-galactoside 6-acetyltransferase | Acetyl-CoA + beta-D-Galactoside => CoA + 6-Acetyl-beta-D-galactoside | cytosol | 2.3.1.18 | - | -
D-glucose O-acetyltransferase | Acetyl-CoA + D-Glucose => CoA + 6-Acetyl-D-glucose | cytosol | 2.3.1.79 | - | -
2-oxobutanoate:ferredoxin 2-oxidoreductase (CoA-propionylating) | CoA + 2-Oxobutyrate + Oxidizedferredoxin <=> CO2 + H+ + Propionyl-CoA + Reducedferredoxin | cytosol | 1.2.7.1, 1.2.7.2 | - | -
3-(indol-3-yl)pyruvate:ferredoxin oxidoreductase | CO2 + H+ + S-2-(Indol-3-yl)acetyl-CoA + Reducedferredoxin => CoA + Indolepyruvate + Oxidizedferredoxin | cytosol | 1.2.7.8 | - | -
PDH2 | CoA + Pyruvate + FMN + H+ => CO2 + Acetyl-CoA + FMNH2 | cytosol | 1.2.7.1 | - | -
TMDSf | 5-10-Methylenetetrahydrofolate + dUMP + FMNH2 <=> FMN + Tetrahydrofolate + dTMP | cytosol | 2.1.1.45 | - | -
glycine-cleavage system (lipoamide) irreversible, mitochondrial | Tetrahydrofolate + S-aminomethyldihydrolipoamide <=> NH3 + 5-10-Methylenetetrahydrofolate + Dihydrolipoamide | cytosol | 2.1.2.10 | - | -
5-Methyltetrahyfrofolate:(acceptor) oxidoreductase | 5-10-Methylenetetrahydrofolate + FADH2 <=> FAD + 5-Methyltetrahydrofolate | cytosol | 1.5.1.20, 1.7.99.5 | - | -
rxn90004 | Pyruvate + dCTP <=> Phosphoenolpyruvate + dCDP | cytosol | 2.7.1.40 | - | -
CTP:pyruvate O2-phosphotransferase | Phosphoenolpyruvate + CDP => Pyruvate + CTP | cytosol | 2.7.1.40 | - | -
rxn90005 | Pyruvate + TTP <=> Phosphoenolpyruvate + dTDP | cytosol | 2.7.1.40 | - | -
UTP:pyruvate O2-phosphotransferase | UDP + Phosphoenolpyruvate => Pyruvate + UTP | cytosol | 2.7.1.40 | - | -
mevalonate kinase (utp) | UTP + Mevalonic acid => UDP + 5-phosphomevalonate | cytosol | 2.7.1.36 | - | -
ITP:pyruvate O2-phosphotransferase | Phosphoenolpyruvate + IDP => Pyruvate + ITP | cytosol | 2.7.1.40 | - | -
adentylate kinase (ITP) | AMP + ITP <=> ADP + IDP | cytosol | 2.7.4.3 | - | -
CDP-diacylglycerol synthetase (n-C12:0) | CTP + 1,2-didodecanoyl-sn-glycerol 3-phosphate <=> PPi + CDP-1,2-didodecanoylglycerol | cytosol | 2.7.7.41 | - | -
CDP-diacylglycerol synthetase (n-C14:0) | CTP + 1,2-ditetradecanoyl-sn-glycerol 3-phosphate <=> PPi + CDP-1,2-ditetradecanoylglycerol | cytosol | 2.7.7.41 | - | -
CDP-diacylglycerol synthetase (n-C14:1) | CTP + 1,2-ditetradec-7-enoyl-sn-glycerol 3-phosphate <=> PPi + CDP-1,2-ditetradec-7-enoylglycerol | cytosol | 2.7.7.41 | - | -
CDP-diacylglycerol synthetase (n-C16:0) | CTP + 1,2-dihexadecanoyl-sn-glycerol 3-phosphate <=> PPi + CDP-1,2-dihexadecanoylglycerol | cytosol | 2.7.7.41 | - | -
CDP-diacylglycerol synthetase (n-C16:1) | CTP + 1,2-dihexadec-9-enoyl-sn-glycerol 3-phosphate <=> PPi + CDP-1,2-dihexadec-9-enoylglycerol | cytosol | 2.7.7.41 | - | -
CDP-diacylglycerol synthetase (n-C18:0) | CTP + 1,2-dioctadecanoyl-sn-glycerol 3-phosphate <=> PPi + CDP-1,2-dioctadecanoylglycerol | cytosol | 2.7.7.41 | - | -
CDP-diacylglycerol synthetase (n-C18:1) | CTP + 1,2-dioctadec-11-enoyl-sn-glycerol 3-phosphate <=> PPi + CDP-1,2-dioctadec-11-enoylglycerol | cytosol | 2.7.7.41 | - | -
ribonucleoside-triphosphate reductase (CTP) (flavodoxin) | CTP + flavodoxin (reduced) <=> H2O + dCTP + flavodoxin (oxidized) | cytosol | - | - | -
flavodoxin reductase (NADPH) | NADPH + H+ + flavodoxin (oxidized) <=> NADP + flavodoxin (reduced) | cytosol | 1.18.1.2 | - | -
ribonucleoside-triphosphate reductase (ATP) (flavodoxin) | ATP + flavodoxin (reduced) <=> H2O + dATP + flavodoxin (oxidized) | cytosol | - | - | -
rxn90003 | H+ + dATP + 3-Phosphoglycerate <=> dADP + 1,3-Bisphospho-D-glycerate | cytosol | 2.7.2.3 | - | -
rxn90002 | H+ + 3-Phosphoglycerate + dGTP <=> 1,3-Bisphospho-D-glycerate + dGDP | cytosol | 2.7.2.3 | - | -
phosphopantothenate-cysteine ligase | CTP + L-Cysteine + 4-phosphopantothenate => Phosphate + H+ + CDP + (R)-4'-Phosphopantothenoyl-L-cysteine | cytosol | 6.3.2.5 | - | -
isoheptadecanoyl-phosphatidate cytidylyltransferase | CTP + 1,2-diisoheptadecanoyl-sn-glycerol 3-phosphate <=> PPi + CDP-1,2-diisoheptadecanoylglycerol | cytosol | 2.7.7.41 | - | -
anteisoheptadecanoyl-phosphatidate cytidylyltransferase | CTP + 1,2-dianteisoheptadecanoyl-sn-glycerol 3-phosphate <=> PPi + CDP-1,2-dianteisoheptadecanoylglycerol | cytosol | 2.7.7.41 | - | -
isotetradecanoyl-phosphatidate cytidylyltransferase | CTP + 1,2-diisotetradecanoyl-sn-glycerol 3-phosphate <=> PPi + CDP-1,2-diisotetradecanoylglycerol | cytosol | 2.7.7.41 | - | -
isopentadecanoyl-phosphatidate cytidylyltransferase | CTP + 1,2-diisopentadecanoyl-sn-glycerol 3-phosphate <=> PPi + CDP-1,2-diisopentadecanoylglycerol | cytosol | 2.7.7.41 | - | -
anteisopentadecanoyl-phosphatidate cytidylyltransferase | CTP + 1,2-dianteisopentadecanoyl-sn-glycerol 3-phosphate <=> PPi + CDP-1,2-dianteisopentadecanoylglycerol | cytosol | 2.7.7.41 | - | -
isohexadecanoyl-phosphatidate cytidylyltransferase | CTP + 1,2-diisohexadecanoyl-sn-glycerol 3-phosphate <=> PPi + CDP-1,2-diisohexadecanoylglycerol | cytosol | 2.7.7.41 | - | -
(S)-2-Aceto-2-hydroxybutanoate pyruvate-lyase (carboxylating) | 2-Oxobutyrate + 2-Hydroxyethyl-ThPP => TPP + 2-Aceto-2-hydroxybutanoate | cytosol | 2.2.1.6 | - | -
S-(5-deoxy-D-ribos-5-yl)-L-homocysteine homocysteine-lyase | H2O + S-Ribosylhomocysteine => D-Ribose + Homocysteine | cytosol | 4.4.1.21 | - | -
N-D-ribosylpurine ribohydrolase | H2O + Nebularine <=> D-Ribose + Purine | cytosol | 3.2.2.1 | - | -
Purine nucleoside:orthophosphate ribosyltransferase | Phosphate + H+ + Nebularine <=> Purine + Ribose 1-phosphate | cytosol | 2.4.2.1 | - | -
citrate hydro-lyase | Citrate <=> Isocitrate | cytosol | 4.2.1.3 | - | -
2-Acyl-sn-glycero-3-phosphocholine acylhydrolase | H2O + 3-Lysolecithin => Carboxylic acid + H+ + Glycerophosphocholine | cytosol | 3.1.1.5 | - | -
D-O-Phosphoserine phosphohydrolase | H2O + D-O-Phosphoserine => Phosphate + H+ + D-Serine | cytosol | 3.1.3.3 | - | -
2-Propyn-1-al:NAD+ oxidoreductase | H2O + NAD + 2-Propyn-1-al => NADH + 2 H+ + Propynoate | cytosol | 1.2.1.3 | - | -
2-Acetolactate methylmutase | 2-Oxo-3-hydroxyisovalerate => ALCTT | cytosol | 5.4.99.3, 1.1.1.86 | - | -
3'-Ribonucleotide phosphohydrolase | H2O + 3'-Ribonucleotide => Phosphate + H+ + Ribonucleoside | cytosol | 3.1.3.6 | - | -
4-Hydroxy-L-glutamate:2-oxoglutarate aminotransferase | 2-Oxoglutarate + 4-Hydroxy-L-glutamate <=> L-Glutamate + 4-Hydroxy-2-oxoglutarate | cytosol | 2.6.1.23, 2.6.1.1 | - | -
glutamate synthase (F420) | 2-Oxoglutarate + L-Glutamine + coenzyme ferredoxin 420-2 (reduced) <=> 2 L-Glutamate + coenzyme ferredoxin 420-2 (oxidized) | cytosol | - | - | -
isopentenyl diphosphate isomerase (type3) | NADPH + H+ + Isopentenyldiphosphate + coenzyme ferredoxin 420-2 (oxidized) <=> NADP + DMAPP + coenzyme ferredoxin 420-2 (reduced) | cytosol | - | - | -
Nucleoside-2',3'-cyclic-phosphate 3'-nucleotidohydrolase | H2O + 2',3'-Cyclic nucleotide => Nucleoside 3'-phosphate | cytosol | 3.1.4.16 | - | -
O-Succinylbenzoyl-CoA 1,4-dihydroxy-2-naphthoate-lyase | Succinylbenzoyl-CoA => CoA + 1-4-Dihydroxy-2-naphthoate | cytosol | 4.1.3.36 | - | -
Trihexosylceramide N-acetylhexosaminohydrolase | H2O + Globoside => N-Acetyl-D-chondrosamine + Trihexosylceramide | cytosol | 3.2.1.52 | - | -
3-Phospho-D-erythronate hydro-lyase | 3-Phospho-D-erythronate <=> H2O + Phosphoenol-4-deoxy-3-tetrulosonate | cytosol | 4.2.1.11 | - | -
1-(1-Alkenyl)-sn-glycero-3-phosphocholine acylhydrolase | H2O + 1-Alkenylglycerophosphocholine => H+ + Glycerophosphocholine + Alkenate | cytosol | 3.1.1.5 | - | -
ATP:L-methione S-adenosyltransferase | H2O + ATP + Selenomethionine <=> Phosphate + PPi + Se-Adenosylselenomethionine | cytosol | 2.5.1.6 | - | -
rxn03282 | NAD + 5beta-Cholestane-3alpha,7alpha,26-triol <=> NADH + H+ + 3alpha,7alpha-Dihydroxy-5beta-cholestan-26-al | cytosol | 1.1.1.1 | - | -
3alpha,7alpha-Dihydroxy-5beta-cholestan-26-al:NAD+ oxidoreductase | H2O + NAD + 3alpha,7alpha-Dihydroxy-5beta-cholestan-26-al => NADH + 2 H+ + 3alpha,7alpha-Dihydroxy-5beta-cholestanate | cytosol | 1.2.1.3 | - | -
Selenocystathionine Lysteine-lyase (deaminating) | H2O + Selenocystathionine <=> NH3 + 2-Oxobutyrate + Selenocysteine | cytosol | 4.4.1.1 | - | -
Se-Adenosylselenohomocysteine hydrolase | H2O + Se-Adenosylselenohomocysteine <=> Adenosine + Selenohomocysteine | cytosol | 3.3.1.1 | - | -
Undecaprenyl-diphospho-N-acetylmuramoyl-(N-acetylglucosamine)- | ATP + NH3 + Undecaprenyl-diphospho-N-acetylmuramoyl--N-acetylglucosamine-L-ala-D-glu-meso-2-6-diaminopimeloyl-D-ala-D-ala => ADP + Phosphate + H+ + Undecaprenyl-diphospho-N-acetylmuramoyl-(N-acetylglucosamine)-L-alanyl-D-glutaminyl-meso-2,6-diaminopimeloyl-D-alanyl-D-alanine | cytosol | 6.3.1.2 | - | -
Acylneuraminyl hydrolase | H2O + GQ1 => Neu5Ac + GT1b | cytosol | 3.2.1.18 | - | -
rxn03467 | H2O + GT1b => Neu5Ac + GD1b | cytosol | 3.2.1.18 | - | -
rxn03548 | trans-3-Chloro-2-propene-1-ol => 2 H+ + 3-Chloroallyl aldehyde | cytosol | 1.1.1.1 | - | -
ADPglucose:sn-glycerol-3-phosphate 2-beta-D-glucosyltransferase | H2O + 3-Chloroallyl aldehyde => 3 H+ + cis-3-Chloroacrylic acid | cytosol | 1.2.1.3 | - | -
rxn03549 | cis-3-Chloro-2-propene-1-ol => 2 H+ + 3-Chloroallyl aldehyde | cytosol | 1.1.1.1 | - | -
UDPMurAc(oyl-L-Ala-D-gamma-Glu-L-Lys-D-Ala-D-Ala):undecaprenyl- | Undecaprenylphosphate + UDP-N-acetylmuramoyl-L-alanyl-D-glutamyl-L-lysyl-D-alanyl-D-alanine <=> UMP + N-acetylmuramoyl-L-alanyl-D-glutamyl-L-lysyl-D-alanyl-D-alanine-diphosphoundecaprenol | cytosol | 2.7.8.13 | - | -
UDP-N-acetylglucosamine-N-acetylmuramyl-(pentapeptide)pyrophosphoryl-undecaprenol N-acetylglucosamine transferase | UDP-N-acetylglucosamine + N-acetylmuramoyl-L-alanyl-D-glutamyl-L-lysyl-D-alanyl-D-alanine-diphosphoundecaprenol <=> UDP + Undecaprenyl-diphospho-N-acetylmuramoyl-(N-acetylglucosamine)-L-alanyl-D-glutamyl-L-lysyl-D-alanyl-D-alanine | cytosol | 2.4.1.227 | - | -
Undecaprenyl-diphospho-N-acetylmuramoyl-(N-acetylglucosamine)- | ATP + NH3 + Undecaprenyl-diphospho-N-acetylmuramoyl-(N-acetylglucosamine)-L-alanyl-D-glutamyl-L-lysyl-D-alanyl-D-alanine => ADP + Phosphate + H+ + Undecaprenyl-diphospho-N-acetylmuramoyl-(N-acetylglucosamine)-L-alanyl-D-glutaminyl-L-lysyl-D-alanyl-D-alanine | cytosol | 6.3.1.2 | - | -
di-trans,poly-cis-decaprenyl-diphosphate:isopentenyl-diphosphate | Isopentenyldiphosphate + all trans Decaprenyl diphosphate => PPi + Bactoprenyl diphosphate | cytosol | 2.5.1.31 | - | -
murein polymerizing transglycosylase 2 (three linked units) | Undecaprenyl-diphospho-N-acetylmuramoyl--N-acetylglucosamine-L-ala-D-glu-meso-2-6-diaminopimeloyl-D-ala-D-ala + two linked disacharide pentapeptide murein units (uncrosslinked, middle of chain) <=> Bactoprenyl diphosphate + three linked disacharide pentapeptide murein units (uncrosslinked, middle of chain) | cytosol | - | - | -
murein crosslinking transpeptidase 1A:(A2pm->D-ala) (periplasm) | three linked disacharide pentapeptide murein units (uncrosslinked, middle of chain) <=> 2 D-Alanine + three disacharide linked murein units (pentapeptide crosslinked tetrapeptide (A2pm->D-ala) tetrapeptide corsslinked tetrapeptide (A2pm->D-ala)) (middle of chain) | cytosol | - | - | -